Carbohydrate-active enzymes of one genome, by CAZy family (locus or protein name [GenBank protein]).
Glycoside Hydrolases (GH) in 19 proteins; GlycosylTransferases (GT) in 33 proteins; Carbohydrate Esterases (CE) in 4 proteins; Auxiliary Activitys (AA) in 1 proteins; Carbohydrate-Binding Modules (CBM) in 3 proteins

GH2
  IDH72_13345 (EbgA) [QQO71499.1]
GH3
  IDH72_02010 [QQO72955.1]
  IDH72_11890 (NagZ) [QQO71249.1]
GH23
  IDH72_04465 (MltC) [QQO73395.1]
  IDH72_02285 (SltY) [QQO73002.1]
  IDH72_07025 (MltF) [QQO73852.1]
  IDH72_10825 [QQO71058.1]
GH23+CBM50+CBM50
  IDH72_04020 (MltD) [QQO73318.1]
GH24
  IDH72_12495 [QQO71357.1]
  IDH72_13070 [QQO71448.1]
  IDH72_11630 [QQO71208.1]
GH32
  IDH72_16820 [QQO72088.1]
GH73
  IDH72_07555 (FlgJ) [QQO73947.1]
GH102
  IDH72_02725 (MltA) [QQO73083.1]
GH103
  IDH72_09065 [QQO74220.1]
GHnc
  IDH72_17350 [QQO72179.1]
  IDH72_08820 [QQO74174.1]
  IDH72_14385 [QQO71641.1]
  IDH72_11925 (MltG) [QQO71256.1]
GT2
  IDH72_07750 [QQO73982.1]
  IDH72_04390 [QQO73382.1]
  IDH72_00690 [QQO72730.1]
  IDH72_10760 (ArnC) [QQO71047.1]
GT4
  IDH72_04405 [QQO73385.1]
  IDH72_00705 [QQO72733.1]
  IDH72_04385 [QQO73381.1]
  IDH72_00710 [QQO72734.1]
GT9
  IDH72_00700 (RfaQ) [QQO72732.1]
  IDH72_00725 (RfaF) [QQO72737.1]
  IDH72_00720 (RfaC) [QQO72736.1]
GT14
  IDH72_04375 [QQO73380.1]
GT19
  IDH72_02885 (LpxB) [QQO73114.1]
GT25
  IDH72_16260 [QQO71985.1]
  IDH72_15425 [QQO71833.1]
GT26
  IDH72_18650 (RffM) [QQO72407.1]
GT28
  IDH72_14785 (MurG) [QQO71715.1]
GT30
  IDH72_00695 (WaaA) [QQO72731.1]
GT51
  IDH72_16160 (PbpC) [QQO71966.1]
  IDH72_03855 (MrcB) [QQO73289.1]
  IDH72_19630 (MrcA) [QQO72579.1]
  IDH72_07155 (PbpC) [QQO73877.1]
  IDH72_16305 (MtgA) [QQO71992.1]
GT56
  IDH72_18660 [QQO72409.1]
GT60
  IDH72_15405 [QQO71830.1]
GT73
  IDH72_00675 [QQO72727.1]
GT83
  IDH72_10745 (ArnT) [QQO71044.1]
  IDH72_10730 (ArnT) [QQO71042.1]
GT101
  IDH72_00570 (fragment) [QQO74344.1]
GT119
  IDH72_05030 (MrdB) [QQO73489.1]
  IDH72_14790 (FtsW) [QQO71716.1]
GT120
  IDH72_18655 (WzyE) [QQO72408.1]
GT121
  IDH72_00670 [QQO72726.1]
CE9
  IDH72_15230 (NagA) [QQO71797.1]
  IDH72_09360 [QQO74273.1]
  IDH72_05200 (NagA) [QQO73515.1]
CE11
  IDH72_14755 (LpxC) [QQO71709.1]
AA10
  IDH72_00075 [QQO72628.1]
CBM50
  IDH72_08890 (MepM) [QQO74435.1]
  IDH72_03045 (NlpD) [QQO73138.1]

The entry described above is Morganella morganii GDMM86.